Organism: Zea mays
Source: MapMan bin assignment (MapMan store resource 537)

Genes assigned to this bin (4):
- LOC100272411 (Monosaccharide-sensing protein 2)
- LOC100280676 (hexose transporter)
- LOC100285573 (uncharacterized LOC100285573)
- LOC103627063 (monosaccharide-sensing protein 2)

MapMan bin: Solute transport > carrier-mediated transport > MFS superfamily > SP family > monosaccharide transporter (AZT)
Identifier: 24.2.2.1.4
Parent bin: Solute transport > carrier-mediated transport > MFS superfamily > SP family
